Carbohydrate-active enzymes of one genome, by CAZy family (locus or protein name [GenBank protein]).
Glycoside Hydrolases (GH) in 24 proteins; GlycosylTransferases (GT) in 53 proteins; Carbohydrate Esterases (CE) in 2 proteins; Carbohydrate-Binding Modules (CBM) in 2 proteins

GH3 (1): LOE25_04380 (NagZ) [UFE66997.1]
GH8 (1): LOE25_17870 [UFE65948.1]
GH13 (1): LOE25_18090 [UFE65990.1]
GH23 (8): LOE25_22475 [UFE68886.1]; LOE25_01340 [UFE66422.1]; LOE25_06860 [UFE67460.1]; LOE25_13105 [UFE65060.1]; LOE25_20785 (fragment) [UFE68391.1]; LOE25_08700 [UFE67798.1]; LOE25_07525 [UFE67578.1]; LOE25_22450 [UFE68866.1]
GH24 (2): LOE25_05945 [UFE67292.1]; LOE25_04030 [UFE67993.1]
GH25 (1): LOE25_18660 [UFE66099.1]
GH39 (1): LOE25_17205 [UFE65824.1]
GH102 (1): LOE25_15280 [UFE65471.1]
GH103 (4): LOE25_17415 [UFE65866.1]; LOE25_12390 [UFE64926.1]; LOE25_07655 [UFE67601.1]; LOE25_14925 [UFE65401.1]
GH105 (1): LOE25_19610 [UFE68329.1]
GH108 (1): LOE25_03375 [UFE66810.1]
GH186 (1): LOE25_00570 [UFE66272.1]
GHnc (1): LOE25_14155 [UFE65251.1]
GT1 (2): LOE25_18235 [UFE66018.1]; LOE25_18255 [UFE68108.1]
GT2 (11): LOE25_20235 [UFE68207.1]; LOE25_20215 [UFE68203.1]; LOE25_20230 [UFE68206.1]; LOE25_00565 (MdoH) [UFE66271.1]; LOE25_18970 [UFE66159.1]; LOE25_09710 [UFE64414.1]; LOE25_08535 [UFE67767.1]; LOE25_01595 [UFE66472.1]; LOE25_18975 [UFE66160.1]; LOE25_15915 [UFE65589.1]; LOE25_17860 [UFE65946.1]
GT4 (14): LOE25_15930 [UFE65592.1]; LOE25_08435 [UFE67750.1]; LOE25_17145 [UFE65812.1]; LOE25_18980 [UFE66161.1]; LOE25_22325 [UFE68844.1]; LOE25_07070 [UFE67492.1]; LOE25_18245 (fragment) [UFE68107.1]; LOE25_19875 [UFE68139.1]; LOE25_02840 [UFE66706.1]; LOE25_17180 (fragment) [UFE65819.1]; LOE25_16150 [UFE65634.1]; LOE25_20020 [UFE68167.1]; LOE25_19870 [UFE68138.1]; LOE25_18250 [UFE66020.1]
GT11 (1): LOE25_14080 [UFE65236.1]
GT14 (2): LOE25_13335 [UFE65104.1]; LOE25_15940 [UFE65593.1]
GT19 (1): LOE25_06770 (LpxB) [UFE67444.1]
GT25 (2): LOE25_14065 [UFE65233.1]; LOE25_06950 [UFE67474.1]
GT26 (1): LOE25_18940 [UFE66153.1]
GT28 (1): LOE25_02595 [UFE66660.1]
GT30 (2): LOE25_14300 [UFE65280.1]; LOE25_02845 [UFE66707.1]
GT32 (2): LOE25_16560 [UFE65709.1]; LOE25_09900 [UFE64452.1]
GT51 (4): LOE25_13295 [UFE65097.1]; LOE25_04170 [UFE66958.1]; LOE25_14725 (PbpC) [UFE65364.1]; LOE25_16065 (MtgA) [UFE65617.1]
GT81 (1): LOE25_17365 [UFE65856.1]
GT107+GT107 (1): LOE25_11310 [UFE64721.1]
GT119 (2): LOE25_17590 (RodA) [UFE65900.1]; LOE25_02590 (FtsW) [UFE66659.1]
GTnc (6): LOE25_03305 [UFE66796.1]; LOE25_06945 [UFE67473.1]; LOE25_17150 [UFE65813.1]; LOE25_10605 [UFE64584.1]; LOE25_20015 [UFE68166.1]; LOE25_03295 [UFE66794.1]
CE4 (1): LOE25_23670 (PuuE) [UFE69035.1]
CE11 (1): LOE25_02645 (LpxC) [UFE66669.1]
CBM50 (1): LOE25_07825 [UFE67634.1]
CBM50+CBM50 (1): LOE25_03195 [UFE66775.1]

The entry described above is Pseudosulfitobacter pseudonitzschiae TC12-33.